One subsystem of 16bestgem Fucus serratus MALE, a genome-scale metabolic model of Fucus serratus: 3 reactions and 7 genes.

1. D-sorbitol 2-dehydrogenase
   D-sorbitol + NAD+ <=> keto-D-fructose + NADH + H+  (cytosol)
   Genes: F_serratus_M_contig4932_14632_1 and F_serratus_M_contig726_18489_1

2. RXN-14515
   keto-D-fructose => β-D-fructofuranose  (cytosol)

3. ATP:D-fructose 6-phosphotransferase
   β-D-fructofuranose + ATP => H+ + β-D-fructofuranose 6-phosphate + ADP  (cytosol)
   Genes: (F_serratus_M_contig308_9955_1) or (F_serratus_M_contig720_18445_1) or (F_serratus_M_contig726_18492_1) or (F_serratus_M_contig927_20664_1) or (F_serratus_M_contig883_20212_1)

Subsystem: D-sorbitol degradation I